EMBL GEMs bacterium MS4: Histidine metabolism
Organism: bacterium MS4
11 reactions and 12 genes.
The model file names no subsystems; reactions are grouped by the subsystem or pathway that their identifiers have in BiGG, VMH, KEGG or MetaCyc, so a group may be only a fragment of its pathway.

1. N-Formyl-L-glutamate amidohydrolase (NFORGLUAH), EC 3.5.1.68
   H2O + N-Formyl-L-glutamate => Formate + L-Glutamate + 2 H+  (cytosol)
   Genes: WP_038323531.1

2. Histidinol-phosphate transaminase (HSTPT), EC 2.6.1.9
   L-Glutamate + 3-(Imidazol-4-yl)-2-oxopropyl phosphate => 2-Oxoglutarate + L-Histidinol phosphate  (cytosol)
   Genes: WP_038324222.1

3. Histidinol-phosphatase (HISTP), EC 3.1.3.15
   H2O + L-Histidinol phosphate => L-Histidinol + Phosphate  (cytosol)
   Genes: WP_038324221.1 or WP_038324642.1

4. Histidinol dehydrogenase (HISTD), EC 1.1.1.23
   H2O + L-Histidinol + 2 NAD+ => 3 H+ + L-Histidine + 2 NADH  (cytosol)
   Genes: WP_038324223.1

5. Phosphoribosylpyrophosphate synthetase (PRPPS), EC 2.7.6.1
   ATP + Alpha-D-Ribose 5-phosphate <=> AMP + H+ + 5-Phospho-alpha-D-ribose 1-diphosphate  (cytosol)
   Genes: WP_038326125.1

6. ATP phosphoribosyltransferase (ATPPRT), EC 2.4.2.17
   ATP + 5-Phospho-alpha-D-ribose 1-diphosphate => Diphosphate + 1-(5-Phosphoribosyl)-ATP  (cytosol)
   Genes: WP_038324224.1

7. Phosphoribosyl-ATP pyrophosphatase (PRATPP), EC 3.6.1.31
   H2O + 1-(5-Phosphoribosyl)-ATP => H+ + Diphosphate + 1-(5-Phosphoribosyl)-AMP  (cytosol)
   Genes: WP_038324218.1 or WP_038324219.1

8. Phosphoribosyl-AMP cyclohydrolase (PRAMPC), EC 3.5.4.19
   H2O + 1-(5-Phosphoribosyl)-AMP => 1-(5-Phosphoribosyl)-5-[(5-phosphoribosylamino)methylideneamino]imidazole-4-carboxamide  (cytosol)
   Genes: WP_038324219.1

9. 1-(5-phosphoribosyl)-5-[(5-phosphoribosylamino)methylideneamino)imidazole-4-carboxamide isomerase (PRMICI), EC 5.3.1.16
   1-(5-Phosphoribosyl)-5-[(5-phosphoribosylamino)methylideneamino]imidazole-4-carboxamide <=> 5-[(5-phospho-1-deoxyribulos-1-ylamino)methylideneamino]-1-(5-phosphoribosyl)imidazole-4-carboxamide  (cytosol)
   Genes: WP_038324220.1

10. Imidazole-glycerol-3-phosphate synthase (IG3PS), EC 4.1.3.-
   L-Glutamine + 5-[(5-phospho-1-deoxyribulos-1-ylamino)methylideneamino]-1-(5-phosphoribosyl)imidazole-4-carboxamide => 5-Amino-1-(5-Phospho-D-ribosyl)imidazole-4-carboxamide + D-erythro-1-(Imidazol-4-yl)glycerol 3-phosphate + L-Glutamate + H+  (cytosol)
   Genes: WP_038324097.1 or (WP_038324095.1 and WP_038324097.1)

11. Imidazoleglycerol-phosphate dehydratase (IGPDH), EC 4.2.1.19
   D-erythro-1-(Imidazol-4-yl)glycerol 3-phosphate => H2O + 3-(Imidazol-4-yl)-2-oxopropyl phosphate  (cytosol)
   Genes: WP_038324221.1

Genes: WP_038324224.1, WP_038324223.1, WP_038324221.1, WP_038324642.1, WP_038324222.1, WP_038324097.1, WP_038324095.1, WP_038323531.1, WP_038324219.1, WP_038324218.1, WP_038324220.1, WP_038326125.1